Organism: Algoriphagus yeomjeoni. Proteins placed by automatic annotation (unreviewed entries).

Sub-pathway: GDP-L-fucose from GDP-alpha-D-mannose
Step 2 of 2: GDP-L-fucose synthase (EC 1.1.1.271). Genes: fcl (LV83_01862, A0A327PJX0)
  GDP-beta-L-fucose + NADP(+) = GDP-4-dehydro-alpha-D-rhamnose + NADPH + H(+) [RHEA:18885]

Pathway: GDP-L-fucose biosynthesis via de novo pathway (nucleotide-sugar biosynthesis) in Algoriphagus yeomjeoni.
